AMP biosynthesis via salvage pathway in Bacillus salacetis

Class: Purine metabolism. Proteins placed by automatic annotation (unreviewed entries).

Sub-pathway: AMP from ADP
Step 1 of 1: adenylate kinase (EC 2.7.4.3). Genes: adk (D3H55_17435, A0A3A1QXI3)
  AMP + ATP = 2 ADP [RHEA:12973]

Sub-pathway: AMP from adenine
Step 1 of 1: adenine phosphoribosyltransferase (EC 2.4.2.7). Genes: apt (D3H55_03545, A0A3A1R4K8)
  AMP + diphosphate = 5-phospho-alpha-D-ribose 1-diphosphate + adenine [RHEA:16609]
